Glycine biosynthesis in Microbacterium aerolatum

Class: Amino-acid biosynthesis. Proteins placed by automatic annotation (unreviewed entries).

Sub-pathway: glycine from L-serine
Step 1 of 1: glycine hydroxymethyltransferase (EC 2.1.2.1). Genes: glyA (MAE01_21980, A0A511AG93)
  (6R)-5,10-methylene-5,6,7,8-tetrahydrofolate + glycine + H2O = (6S)-5,6,7,8-tetrahydrofolate + L-serine [RHEA:15481]
